Vitamin B6 metabolism in Shewanella hanedai
Subsystem of Shewanella_hanedai_NWS_MAG_00004_testmultiplegenomes (TheMEMOLab/SalmonMicrobialGenomeAtlas_SMGA), a genome-scale metabolic model of Shewanella hanedai. It holds 4 reactions and 2 genes.

reaction | equation | compartment | EC | gene rule | PMID
NAD-dependent threonine 4-phosphate dehydrogenase | NAD+ + O-Phospho-4-hydroxy-L-threonine <-> 2-Amino-3-oxo-4-phosphonooxybutyrate + H+ + NADH | cytosol | - | Shewanella_hanedai_NWS_MAG_00004__testmultiplegenomes.RAST.CDS.1107 | -
4-(phosphonooxy)threonine:NAD oxidoreductase | NAD+ + O-Phospho-4-hydroxy-L-threonine <-> 3-Amino-2-oxopropyl phosphate + CO2 + NADH | cytosol | - | Shewanella_hanedai_NWS_MAG_00004__testmultiplegenomes.RAST.CDS.1107 | -
pyridoxine 5-phosphate synthase | 3-Amino-2-oxopropyl phosphate + 1-deoxy-D-xylulose 5-phosphate -> 2 H2O + H+ + Pyridoxine 5-phosphate + phosphate | cytosol | - | Shewanella_hanedai_NWS_MAG_00004__testmultiplegenomes.RAST.CDS.830 | -
Pyridoxal Kinase | ATP + Pyridoxal -> ADP + H+ + Pyridoxal 5-phosphate | cytosol | 2.7.1.35 | - | -